Organism: Tarenaya hassleriana
Source: PlantRegMap
Method: promoter scan with the factor's binding motif, no further support

Genes with the motif in their promoter (389):
LOC104807227 LOC104821234 LOC104822463 LOC104827582 LOC104809992 LOC104818797 LOC104804566 LOC104827376 LOC104809387 LOC104823279 LOC104798777 LOC104801920 LOC104813339 LOC104820367 LOC104798573 LOC104814253 LOC104815396 LOC104799959 LOC104818766 LOC104799185 LOC104821244 LOC104819453 LOC104821615 LOC104821282 LOC104804318
LOC104806105 LOC104825295 LOC104826351 LOC104800983 LOC104802930 LOC104815126 LOC104806072 LOC104827131 LOC104825557 LOC104801058 LOC104808018 LOC104801721 LOC104819879 LOC104825380 LOC104816528 LOC104804201 LOC104822422 LOC104809912 LOC104801810 LOC104818209 LOC104819823 LOC104801333 LOC104818104 LOC104801673 LOC104804850
LOC104823077 LOC104818622 LOC104809581 LOC104825267 LOC104801061 LOC104798620 LOC104823330 LOC104804763 LOC104816146 LOC104812170 LOC104801351 LOC104809299 LOC104821983 LOC104803359 LOC104807053 LOC104820878 LOC104813533 LOC104813907 LOC104802440 LOC104801297 LOC104819395 LOC104824241 LOC104817344 LOC104811305 LOC104820273
LOC104825913 LOC104806697 LOC104821607 LOC104803058 LOC104800021 LOC104825034 LOC104808538 LOC104816312 LOC104825771 LOC104821077 LOC104815426 LOC104812195 LOC104813894 LOC104804928 LOC104809014 LOC104816767 LOC104810503 LOC104821724 LOC104804056 LOC104799380 LOC104827217 LOC104806303 LOC104822913 LOC104806003 LOC104806364
LOC104812208 LOC104802997 LOC104805071 LOC104801709 LOC104815409 LOC104814637 LOC104810335 LOC104807272 LOC104815555 LOC104822361 LOC104809997 LOC104818056 LOC104822042 LOC104823681 LOC104803542 LOC104812788 LOC104801452 LOC104827118 LOC104799757 LOC104811717 LOC104827430 LOC104801141 LOC104802900 LOC104821266 LOC104827523
LOC104819618 LOC104801676 LOC104826416 LOC104803004 LOC104803597 LOC104823916 LOC104805760 LOC104817029 LOC104825346 LOC104806002 LOC104813823 LOC104799333 LOC104822825 LOC104802919 LOC104798592 LOC104803543 LOC104827473 LOC104820128 LOC104806395 LOC104801194 LOC104807395 LOC104816073 LOC104809257 LOC104802362 LOC104812852
LOC104824501 LOC104810622 LOC104810697 LOC104822625 LOC104805216 LOC104818251 LOC104812740 LOC104799718 LOC104811619 LOC104800752 LOC104816578 LOC104822002 LOC104804955 LOC104807716 LOC104811881 LOC104802142 LOC104808869 LOC104812824 LOC104806169 LOC104822028 LOC104817062 LOC104825655 LOC104810266 LOC104801034 LOC104811218
LOC104807897 LOC104804441 LOC104808386 LOC104825483 LOC104826197 LOC104816834 LOC104820448 LOC104807250 LOC104803056 LOC104825028 LOC104821340 LOC104804621 LOC104820897 LOC104816272 LOC104807556 TRNAD-GUC LOC104826991 LOC104798993 LOC104806830 LOC104803832 LOC104822694 LOC104803861 LOC104823401 LOC104819552 LOC104813918
LOC104800563 LOC104821090 LOC104810963 LOC104808243 LOC104799413 LOC104806220 LOC104801400 LOC104820564 LOC104804422 LOC104813503 LOC104805219 LOC104817217 LOC104808082 TRNAP-UGG LOC104814821 LOC104823934 LOC104804128 LOC104812309 LOC104820797 LOC104801006 LOC104812936 LOC104826825 LOC104811233 LOC104800409 LOC104806103
LOC104801105 LOC104817802 LOC104799484 LOC104824557 LOC104811234 LOC104825308 LOC104804255 LOC104803106 LOC104799381 LOC104813822 LOC104800058 LOC104817573 LOC104803697 LOC104812295 LOC104808396 LOC104821188 TRNAP-CGG LOC104807878 LOC104821493 LOC104820466 LOC104812869 LOC104813958 LOC104813324 LOC104825307 LOC104803863
LOC104815746 LOC104819145 LOC104808737 LOC104820507 LOC104826794 LOC104809258 LOC104799577 LOC104804620 LOC104822538 LOC104805921 LOC104814879 LOC104802466 LOC104808788 LOC104817012 LOC104815883 LOC104819008 LOC104806288 LOC104826208 LOC104827219 LOC104816232 LOC104825803 LOC104810788 LOC104823362 LOC104827052 LOC104806673
LOC104809386 LOC104815315 LOC104807895 LOC104808726 LOC104810361 LOC104804525 LOC104799586 LOC104807899 LOC104814509 LOC104804313 LOC104823666 LOC104802212 LOC104824908 LOC104810170 LOC104802488 LOC104805161 LOC104818129 LOC104819035 LOC104819036 LOC104809744 LOC104801377 LOC104820197 LOC104812142 LOC104816813 LOC104811195
LOC104804419 LOC104824388 LOC104817718 LOC104818708 LOC104817403 LOC104804171 LOC104805997 LOC104823603 LOC104816508 LOC104805196 LOC104817436 LOC104827679 LOC104817182 LOC104823397 LOC104817946 LOC104820303 LOC104826350 LOC104801564 LOC104824951 LOC104804701 LOC104822488 LOC104799142 LOC104799371 LOC104823592 LOC104825638
LOC104817955 LOC104798627 LOC104821139 LOC104811440 LOC104802642 TRNAT-AGU LOC104799909 LOC104819679 LOC104821576 LOC104817147 LOC104820088 LOC104811677 TRNAY-GUA LOC104800751 LOC104826070 LOC104809640 LOC104811071 LOC104813318 LOC104802209 LOC104802453 LOC104813620 LOC104801592 LOC104821494 LOC104807608 LOC104827053
LOC104824697 LOC104817940 LOC104822428 LOC104812821 LOC104812533 LOC104810395 LOC104821344 LOC104803728 LOC104817179 LOC104813659 LOC104808746 LOC104824008 LOC104815743 LOC104810863 LOC104821573 LOC104819472 LOC104823868 LOC104827117 LOC104825046 LOC104818662 LOC104824143 LOC104809533 LOC104813845 LOC104810728 LOC104803646
LOC104814799 LOC104819225 LOC104809203 LOC104809637 LOC104819037 LOC104813532 LOC104824248 LOC104805627 LOC104805654 LOC104814239 LOC104822185 LOC104806565 TRNAM-CAU LOC104822944

Regulon: LOC104813446 targets
Product: probable WRKY transcription factor 20
